EMBL GEMs Kitasatospora cheerisanensis KCTC 2395: Fatty Acid Metabolism
Organism: Kitasatospora cheerisanensis KCTC 2395
11 reactions and 8 genes.
The model file names no subsystems; reactions are grouped by the subsystem or pathway that their identifiers have in BiGG, VMH, KEGG or MetaCyc, so a group may be only a fragment of its pathway.

1. Stearoyl CoA desaturase  n C180CoA   n C181CoA, EC 1.14.19.1
   H+ + NADPH + O2 + Stearoyl-CoA (n-C18:0CoA) => 2 H2O + NADP+ + Octadecenoyl-CoA (n-C18:1CoA)  (cytosol)
   Genes: WP_035866871.1

2. FAO10
   ATP + 9 CoA + 7 FAD + 8 H2O + 8 NAD+ + Octadecenoate (n-C18:1) => 9 Acetyl-CoA + AMP + 7 FADH2 + 8 H+ + 8 NADH + Diphosphate  (cytosol)
   Genes: WP_035860283.1 and WP_035861068.1 and WP_035861071.1 and WP_084223894.1

3. FAO11
   ATP + 8 CoA + 6 FAD + 7 H2O + Hexadecenoate (n-C16:1) + 7 NAD+ => 8 Acetyl-CoA + AMP + 6 FADH2 + 7 H+ + 7 NADH + Diphosphate  (cytosol)
   Genes: WP_035860283.1 and WP_035861068.1 and WP_035861071.1 and WP_084223894.1

4. Fatty acid oxidation (n-C16:0)
   ATP + 8 CoA + 7 FAD + 7 H2O + Hexadecanoate (n-C16:0) + 7 NAD+ => 8 Acetyl-CoA + AMP + 7 FADH2 + 7 H+ + 7 NADH + Diphosphate  (cytosol)
   Genes: WP_035860283.1 and WP_035861068.1 and WP_035861071.1 and WP_084223894.1

5. Fatty acid synthase  n C140, EC 2.3.1.85
   Dodecanoate (n-C12:0) + 3 H+ + Malonyl-CoA + 2 NADPH => CO2 + CoA + H2O + 2 NADP+ + Tetradecanoate (n-C14:0)  (cytosol)
   Genes: WP_035865191.1

6. Fatty acid oxidation (tetradecanoate)
   ATP + 7 CoA + 6 FAD + 6 H2O + 6 NAD+ + Tetradecanoate (n-C14:0) => 7 Acetyl-CoA + AMP + 6 FADH2 + 6 H+ + 6 NADH + Diphosphate  (cytosol)
   Genes: WP_035860283.1 and WP_035861068.1 and WP_035861071.1 and WP_084223894.1

7. Malonyl-CoA Decarboxylase cytoplasmic, EC 4.1.1.9
   H+ + Malonyl-CoA => Acetyl-CoA + CO2  (cytosol)
   Genes: WP_084224265.1

8. PLCD
   H2O + Phosphatidyl 1D myo inositol => 1,2-Diacyl-sn-glycerol (dihexadecanoyl, n-C16:0) + H+ + 1D-myo-Inositol 1-phosphate  (cytosol)
   Genes: WP_084223585.1

9. PLIPA1E180, EC 3.1.1.32
   H2O + Phosphatidylethanolamine (dioctadecanoyl, n-C18:0) => 2-Acyl-sn-glycero-3-phosphoethanolamine (n-C18:0) + H+ + Octadecanoate (n-C18:0)  (cytosol)

10. Fatty acid oxidation (octadecanoate)
   ATP + 9 CoA + 8 FAD + 8 H2O + 8 NAD+ + Octadecanoate (n-C18:0) => 9 Acetyl-CoA + AMP + 8 FADH2 + 8 H+ + 8 NADH + Diphosphate  (cytosol)
   Genes: WP_035860283.1 and WP_035861068.1 and WP_035861071.1 and WP_084223894.1

11. FAS200
   3 H+ + Malonyl-CoA + 2 NADPH + Octadecanoate (n-C18:0) => CO2 + CoA + H2O + 2 NADP+ + Arachidic acid  (cytosol)